# Carbohydrate metabolism > nucleotide sugar biosynthesis > GDP-L-fucose biosynthesis > de novo biosynthesis > GDP-D-mannose 4,6-dehydratase (MUR1)

Organism: Erigeron canadensis
Source: MapMan bin assignment (PLAZA 5.0)

Genes assigned to this bin (2):
- ECA232G0085
- ECA232G2169

Identifier: 3.13.2.1.1
Parent bin: Carbohydrate metabolism > nucleotide sugar biosynthesis > GDP-L-fucose biosynthesis > de novo biosynthesis
